Organism: Durio zibethinus
Source: MapMan bin assignment (PLAZA 5.0)

Component (3):
Duzib160G0035, Duzib235G0956, Duzib168G2006

Component (1):
Duzib212G0889

Component (2):
Duzib138G0658, Duzib213G0929

MapMan bin: Chromatin organisation > DNA methylation > RNA-independent DNA methylation > ASI1-AIPP1-EDM2 chromatin silencing regulator complex
Identifier: 12.5.2.5
Parent bin: Chromatin organisation > DNA methylation > RNA-independent DNA methylation
Child terms with annotated genes: Chromatin organisation > DNA methylation > RNA-independent DNA methylation > ASI1-AIPP1-EDM2 chromatin silencing regulator complex > component ASI1/IBM2 (3); Chromatin organisation > DNA methylation > RNA-independent DNA methylation > ASI1-AIPP1-EDM2 chromatin silencing regulator complex > component AIPP1/EDM3 (1); Chromatin organisation > DNA methylation > RNA-independent DNA methylation > ASI1-AIPP1-EDM2 chromatin silencing regulator complex > component EDM2 (2)
